3-deoxy-D-manno-octulosonate biosynthesis in Yoonia vestfoldensis SKA53

Class: Carbohydrate biosynthesis. Proteins placed by automatic annotation (unreviewed entries).

Sub-pathway: 3-deoxy-D-manno-octulosonate from D-ribulose 5-phosphate
Step 2 of 3: 3-deoxy-8-phosphooctulonate synthase (EC 2.5.1.55). Genes: kdsA (SKA53_09074, A3V1V2)
  D-arabinose 5-phosphate + phosphoenolpyruvate + H2O = 3-deoxy-alpha-D-manno-2-octulosonate-8-phosphate + phosphate [RHEA:14053]
